One subsystem of EMBL GEMs Corynebacterium lactis RW2 5, a genome-scale metabolic model of Corynebacterium lactis RW2 5: 10 reactions and 12 genes.
The model file names no subsystems; reactions are grouped by the subsystem or pathway that their identifiers have in BiGG, VMH, KEGG or MetaCyc, so a group may be only a fragment of its pathway.

- ATP + Alpha-D-Ribose 5-phosphate ⇌ AMP + H+ + 5-Phospho-alpha-D-ribose 1-diphosphate in the cytosol. Phosphoribosylpyrophosphate synthetase (EC 2.7.6.1), encoded by WP_053412603.1.
- ATP + 5-Phospho-alpha-D-ribose 1-diphosphate → Diphosphate + 1-(5-Phosphoribosyl)-ATP in the cytosol. ATP phosphoribosyltransferase (EC 2.4.2.17), encoded by WP_053412185.1.
- H2O + 1-(5-Phosphoribosyl)-ATP → H+ + Diphosphate + 1-(5-Phosphoribosyl)-AMP in the cytosol. Phosphoribosyl-ATP pyrophosphatase (EC 3.6.1.31), encoded by WP_053412184.1.
- H2O + 1-(5-Phosphoribosyl)-AMP → 1-(5-Phosphoribosyl)-5-[(5-phosphoribosylamino)methylideneamino]imidazole-4-carboxamide in the cytosol. Phosphoribosyl-AMP cyclohydrolase (EC 3.5.4.19), encoded by WP_053412364.1.
- 1-(5-Phosphoribosyl)-5-[(5-phosphoribosylamino)methylideneamino]imidazole-4-carboxamide ⇌ 5-[(5-phospho-1-deoxyribulos-1-ylamino)methylideneamino]-1-(5-phosphoribosyl)imidazole-4-carboxamide in the cytosol. 1-(5-phosphoribosyl)-5-[(5-phosphoribosylamino)methylideneamino)imidazole-4-carboxamide isomerase (EC 5.3.1.16), encoded by WP_053412367.1.
- L-Glutamine + 5-[(5-phospho-1-deoxyribulos-1-ylamino)methylideneamino]-1-(5-phosphoribosyl)imidazole-4-carboxamide → 5-Amino-1-(5-Phospho-D-ribosyl)imidazole-4-carboxamide + D-erythro-1-(Imidazol-4-yl)glycerol 3-phosphate + L-Glutamate + H+ in the cytosol. Imidazole-glycerol-3-phosphate synthase (EC 4.1.3.-), encoded by WP_053412365.1.
- D-erythro-1-(Imidazol-4-yl)glycerol 3-phosphate → H2O + 3-(Imidazol-4-yl)-2-oxopropyl phosphate in the cytosol. Imidazoleglycerol-phosphate dehydratase (EC 4.2.1.19), encoded by WP_053412371.1.
- L-Glutamate + 3-(Imidazol-4-yl)-2-oxopropyl phosphate → 2-Oxoglutarate + L-Histidinol phosphate in the cytosol. Histidinol-phosphate transaminase (EC 2.6.1.9), encoded by WP_053411265.1 or WP_053412372.1 or WP_082313261.1.
- H2O + L-Histidinol phosphate → L-Histidinol + Phosphate in the cytosol. Histidinol-phosphatase (EC 3.1.3.15), encoded by WP_053412622.1.
- H2O + L-Histidinol + 2 NAD+ → 3 H+ + L-Histidine + 2 NADH in the cytosol. Histidinol dehydrogenase (EC 1.1.1.23), encoded by WP_053412373.1.

Genes: WP_053412185.1, WP_053412373.1, WP_053412622.1, WP_053411265.1, WP_053412372.1, WP_082313261.1, WP_053412365.1, WP_053412371.1, WP_053412364.1, WP_053412184.1, WP_053412367.1, WP_053412603.1

Subsystem: Histidine metabolism